Organism: Brassica oleracea
Source: MapMan bin assignment (PLAZA 5.0)

Genes assigned to this bin (1):
- BolC7t43410H

MapMan bin: DNA damage response > DNA damage sensing and signalling > DNA damage checkpoint activation > ATR-ATRIP DNA damage sensor complex > kinase co-activator component ATRIP
Identifier: 14.1.3.1.2
Parent bin: DNA damage response > DNA damage sensing and signalling > DNA damage checkpoint activation > ATR-ATRIP DNA damage sensor complex
